# Two-component system - Algirhabdus cladophorae
KEGG pathway acld02020
Organism: Algirhabdus cladophorae (Prokaryotes > Bacteria > Alphaproteobacteria > Algirhabdus)
Genes are placed on KEGG's reference pathway by orthology. The organism may not use every step.
Only part of this genome's gene assignments is listed here.
Class: Environmental Information Processing > Signal transduction

Interactions and regulation (reference wiring, genes placed by orthology):
* Orthophosphate is linked to ACIRQ6_07845 [phoR] (relation type not given).
* ACIRQ6_07845 [phoR] activates phoB by phosphorylation.
* Potassium cation is linked to ACIRQ6_07090 [envZ] (relation type not given).
* ACIRQ6_09455 [mcp] activates ACIRQ6_09530 [cheBR] by phosphorylation.
* ACIRQ6_09530 [cheBR] inhibits ACIRQ6_09455 [mcp] by demethylation.
* ACIRQ6_09530 [cheBR] activates ACIRQ6_09455 [mcp] by methylation.

Genes:
* petB (ACIRQ6_17800): ubiquinol-cytochrome c reductase cytochrome b subunit [K00412]
* ACIRQ6_11420: cytochrome ubiquinol oxidase subunit I [K00425; EC 7.1.1.7]
* ACIRQ6_11415: cytochrome d ubiquinol oxidase subunit II [K00426; EC 7.1.1.7]
* ACIRQ6_18405: thiolase family protein [K00626; EC 2.3.1.9]
* ACIRQ6_00620: polysaccharide biosynthesis/export family protein [K01991]
* ctaA (ACIRQ6_08220): heme a synthase [K02259; EC 1.17.99.9]
* cpaB (ACIRQ6_13285): pilus assembly protein CpaB [K02279]
* ACIRQ6_13290: type II and III secretion system protein family protein [K02280]
* dnaA (ACIRQ6_16540): chromosomal replication initiator protein [K02313]
* ACIRQ6_16595: flagellin [K02406]
* motA (ACIRQ6_16685): chemotaxis protein MotA [K02556]
* ACIRQ6_09455: methyl-accepting chemotaxis protein [K03406]
* uraH (ACIRQ6_01570): 5-hydroxyisourate hydrolase [K07127; EC 3.5.2.17]
* msrP (ACIRQ6_00395): methionine sulfoxide reductase catalytic subunit [K07147; EC 1.8.-.-]
* ACIRQ6_07845: ATP-binding protein [K07636; EC 2.7.13.3]
* ACIRQ6_07090: ATP-binding protein [K07638; EC 2.7.13.3]
* phoB (ACIRQ6_07875): two-component system, OmpR family, phosphate regulon response regulator PhoB [K07657]
* ACIRQ6_01335: c-type cytochrome [K08738]
* ACIRQ6_10950: c-type cytochrome [K08738]
* pufA (ACIRQ6_18620): light-harvesting complex 1 alpha chain [K08926]
* pufB (ACIRQ6_18625): light-harvesting complex 1 beta chain [K08927]
* pufL (ACIRQ6_18615): photosynthetic reaction center L subunit [K08928]
* pufM (ACIRQ6_18610): photosynthetic reaction center M subunit [K08929]
* ACIRQ6_05615: sigma-54-dependent transcriptional regulator [K10126]
* ACIRQ6_09260: TRAP transporter substrate-binding protein [K11688]
* ACIRQ6_10695: TRAP transporter substrate-binding protein [K11688]
* ACIRQ6_07725: TRAP transporter small permease [K11689]
* ACIRQ6_10690: TRAP transporter small permease [K11689]
* ACIRQ6_10685: TRAP transporter large permease [K11690]
* ACIRQ6_08250: histidine phosphotransferase family protein [K13588]
* ACIRQ6_09530: chemotaxis protein CheB [K13924; EC 2.1.1.80, 3.1.1.61]
* regB (ACIRQ6_16830): two-component system, sensor histidine kinase RegB [K15011; EC 2.7.13.3]
* ACIRQ6_17435: sulfite oxidase heme-binding subunit YedZ [K17247]
* ACIRQ6_04120: low molecular weight protein-tyrosine-phosphatase [K25307; EC 3.1.3.48]
